Riboflavin biosynthesis in Vibrio palustris

Class: Cofactor biosynthesis. Proteins placed by automatic annotation (unreviewed entries).

Sub-pathway: 2-hydroxy-3-oxobutyl phosphate from D-ribulose 5-phosphate
Step 1 of 1: 3,4-dihydroxy-2-butanone-4-phosphate synthase (EC 4.1.99.12). Genes: ribBA (VPAL9027_00144, A0A1R4B005), ribB (VPAL9027_02329, A0A1R4B600)
  D-ribulose 5-phosphate = (2S)-2-hydroxy-3-oxobutyl phosphate + formate + H(+) [RHEA:18457]

Sub-pathway: 5-amino-6-(D-ribitylamino)uracil from GTP
Step 1 of 4: GTP cyclohydrolase II (EC 3.5.4.25). Genes: ribA (VPAL9027_01153, A0A1R4B2Q8)
  GTP + 4 H2O = 2,5-diamino-6-hydroxy-4-(5-phosphoribosylamino)-pyrimidine + formate + 2 phosphate + 3 H(+) [RHEA:23704]
Step 2 of 4: diaminohydroxyphosphoribosylaminopyrimidine deaminase (EC 3.5.4.26); 5-amino-6-(5-phosphoribosylamino)uracil reductase (EC 1.1.1.193). Genes: ribD (VPAL9027_00142, A0A1R4AZZ2)
  2,5-diamino-6-hydroxy-4-(5-phosphoribosylamino)-pyrimidine + H2O + H(+) = 5-amino-6-(5-phospho-D-ribosylamino)uracil + NH4(+) [RHEA:21868]
  5-amino-6-(5-phospho-D-ribitylamino)uracil + NADP(+) = 5-amino-6-(5-phospho-D-ribosylamino)uracil + NADPH + H(+) [RHEA:17845]

Sub-pathway: riboflavin from 2-hydroxy-3-oxobutyl phosphate and 5-amino-6-(D-ribitylamino)uracil
Step 1 of 2: 6,7-dimethyl-8-ribityllumazine synthase (EC 2.5.1.78). Genes: ribE_2 (VPAL9027_00145, A0A1R4AZZ6)
  (2S)-2-hydroxy-3-oxobutyl phosphate + 5-amino-6-(D-ribitylamino)uracil = 6,7-dimethyl-8-(1-D-ribityl)lumazine + phosphate + 2 H2O + H(+) [RHEA:26152]
